Organism: Tubulinosema ratisbonensis. Proteins placed by automatic annotation (unreviewed entries).

Member: tRNA (guanine(46)-N(7))-methyltransferase (EC 2.1.1.33). Genes: TRM8 (TUBRATIS_001240, A0A437AQ64)
  guanosine(46) in tRNA + S-adenosyl-L-methionine = N(7)-methylguanosine(46) in tRNA + S-adenosyl-L-homocysteine [RHEA:42708]

Pathway: N(7)-methylguanine-tRNA biosynthesis (trna modification) in Tubulinosema ratisbonensis.
